L-lysine biosynthesis via DAP pathway in Streptococcus pneumoniae R6

Class: Amino-acid biosynthesis. Proteins placed by automatic annotation (unreviewed entries).

Sub-pathway: (S)-tetrahydrodipicolinate from L-aspartate
Step 1 of 4: aspartate kinase (EC 2.7.2.4). Genes: lysC (spr0374, Q8DR20)
  L-aspartate + ATP = 4-phospho-L-aspartate + ADP [RHEA:23776]
Step 2 of 4: aspartate-semialdehyde dehydrogenase (EC 1.2.1.11). Genes: asd (spr0918, Q8DQ00)
  L-aspartate 4-semialdehyde + phosphate + NADP(+) = 4-phospho-L-aspartate + NADPH + H(+) [RHEA:24284]
